Pathway: Biotin metabolism - Acinetobacter radioresistens
KEGG pathway arj00780
Organism: Acinetobacter radioresistens (Prokaryotes > Bacteria > other Gammaproteobacteria > Acinetobacter)
Projected from a reference pathway through KEGG orthologs, so not all of it need apply to this organism.
Only part of this genome's gene assignments is listed here.
Class: Metabolism > Metabolism of cofactors and vitamins

Biotin (vitamin H or vitamin B7) is the essential cofactor of biotin-dependent carboxylases, such as pyruvate carboxylase and acetyl-CoA carboxylase. Mammals cannot synthesize biotin, while in bacteria, fungi, and plants it is synthesized from pimelate thioester through different pathways. In E. coli and many organisms, pimelate thioester is derived from malonyl-ACP. The pathway starts with the methylation to malonyl-ACP methyl ester, followed by the fatty acid chain elongation cycle to form pimeloyl-ACP methyl ester, which is then demethylated to form pimeloyl-ACP. Pimeloyl-ACP is converted to biotin through the final four steps in the biotin bicyclic ring assembly, which are conserved among biotin-producing organisms. In B. subtilis, biotin is derived from pimeloyl-ACP formed by oxidative cleavage of long-chain acyl-ACPs. Some bacteria synthesize biotin from pimeloyl-CoA derived from pimelate. Biotin is covalently attached to biotin-dependent carboxylase by biotin protein ligase, also known as holocarboxylase synthase in mammals, to form an active holocarboxylase. After degradation of the biotinylated carboxylase into biocytin, it is further degraded by biotinidase to release free biotin, which is recycled in holocarboxylase synthesis. Biotin is catabolized by beta-oxidation of the valeric acid side chain or oxidation of sulfur in the heterocyclic ring.

## Pimeloyl-ACP biosynthesis, BioC-BioH pathway, malonyl-ACP => pimeloyl-ACP (module M00572, complete in this genome)
Step 1: Malonyl-[acyl-carrier protein] => Malonyl-[acp] methyl ester. S-Adenosyl-L-methionine + Malonyl-[acyl-carrier protein] <=> S-Adenosyl-L-homocysteine + Malonyl-[acp] methyl ester (R09543, EC 2.1.1.197). Catalysed by malonyl-CoA O-methyltransferase: bioC (DOM24_11335).
Step 2: Malonyl-[acp] methyl ester => 3-Ketoglutaryl-[acp] methyl ester. Malonyl-[acp] methyl ester + Malonyl-[acyl-carrier protein] <=> 3-Ketoglutaryl-[acp] methyl ester + CO2 + Acyl-carrier protein (R10115, EC 2.3.1.41). Catalysed by 3-oxoacyl-[acyl-carrier-protein] synthase I: DOM24_11250.
Step 3: 3-Ketoglutaryl-[acp] methyl ester => 3-Hydroxyglutaryl-[acp] methyl ester. 3-Ketoglutaryl-[acp] methyl ester + NADPH + H+ <=> 3-Hydroxyglutaryl-[acp] methyl ester + NADP+ (R10116, EC 1.1.1.100). Catalysed by 3-oxoacyl-[acyl-carrier protein] reductase: DOM24_03940, DOM24_07800, DOM24_10130, DOM24_11280.
Step 4: 3-Hydroxyglutaryl-[acp] methyl ester => Enoylglutaryl-[acp] methyl ester. 3-Hydroxyglutaryl-[acp] methyl ester <=> Enoylglutaryl-[acp] methyl ester + H2O (R10117, EC 4.2.1.59). Catalysed by 3-hydroxyacyl-[acyl-carrier-protein] dehydratase: fabZ (DOM24_05715).
Step 5: Enoylglutaryl-[acp] methyl ester => Glutaryl-[acp] methyl ester. Enoylglutaryl-[acp] methyl ester + NADPH + H+ <=> Glutaryl-[acp] methyl ester + NADP+ (R10118, EC 1.3.1.10). Catalysed by enoyl-[acyl-carrier protein] reductase I: DOM24_02275.
Step 6: Glutaryl-[acp] methyl ester => 3-Ketopimeloyl-[acp] methyl ester. Glutaryl-[acp] methyl ester + Malonyl-[acyl-carrier protein] <=> 3-Ketopimeloyl-[acp] methyl ester + CO2 + Acyl-carrier protein (R10119, EC 2.3.1.41). Catalysed by 3-oxoacyl-[acyl-carrier-protein] synthase I: DOM24_11250.
Step 7: 3-Ketopimeloyl-[acp] methyl ester => 3-Hydroxypimeloyl-[acp] methyl ester. 3-Ketopimeloyl-[acp] methyl ester + NADPH + H+ <=> 3-Hydroxypimeloyl-[acp] methyl ester + NADP+ (R10120, EC 1.1.1.100). Catalysed by 3-oxoacyl-[acyl-carrier protein] reductase: DOM24_03940, DOM24_07800, DOM24_10130, DOM24_11280.
Step 8: 3-Hydroxypimeloyl-[acp] methyl ester => Enoylpimeloyl-[acp] methyl ester. 3-Hydroxypimeloyl-[acp] methyl ester <=> Enoylpimeloyl-[acp] methyl ester + H2O (R10121, EC 4.2.1.59). Catalysed by 3-hydroxyacyl-[acyl-carrier-protein] dehydratase: fabZ.
Step 9: Enoylpimeloyl-[acp] methyl ester => Pimeloyl-[acyl-carrier protein] methyl ester. Enoylpimeloyl-[acp] methyl ester + NADPH + H+ <=> Pimeloyl-[acyl-carrier protein] methyl ester + NADP+ (R10122, EC 1.3.1.10). Catalysed by enoyl-[acyl-carrier protein] reductase I: DOM24_02275.
Step 10: Pimeloyl-[acyl-carrier protein] methyl ester => Pimeloyl-[acyl-carrier protein]. Pimeloyl-[acyl-carrier protein] methyl ester + H2O <=> Pimeloyl-[acyl-carrier protein] + Methanol (R09725, EC 3.1.1.85). Catalysed by pimeloyl-[acyl-carrier protein] methyl ester esterase: DOM24_11350.

## Biotin biosynthesis, pimeloyl-ACP/CoA => biotin (module M00123, complete in this genome)
Step 1: Pimeloyl-[acyl-carrier protein] => 8-Amino-7-oxononanoate. Pimeloyl-[acyl-carrier protein] + L-Alanine <=> 8-Amino-7-oxononanoate + Acyl-carrier protein + CO2 (R10124, EC 2.3.1.47). Catalysed by 8-amino-7-oxononanoate synthase: DOM24_11340.
Step 2: New starting compound: Pimeloyl-CoA => 8-Amino-7-oxononanoate. Pimeloyl-CoA + L-Alanine <=> 8-Amino-7-oxononanoate + CoA + CO2 (R03210, EC 2.3.1.47). Catalysed by 8-amino-7-oxononanoate synthase: DOM24_11340.
Step 3: 8-Amino-7-oxononanoate => 7,8-Diaminononanoate. S-Adenosyl-L-methionine + 8-Amino-7-oxononanoate <=> S-Adenosyl-4-methylthio-2-oxobutanoate + 7,8-Diaminononanoate (R03231, EC 2.6.1.62). Catalysed by adenosylmethionine---8-amino-7-oxononanoate aminotransferase: DOM24_11345.
Step 4: 7,8-Diaminononanoate => Dethiobiotin. ATP + 7,8-Diaminononanoate + CO2 <=> ADP + Orthophosphate + Dethiobiotin (R03182, EC 6.3.3.3). Catalysed by dethiobiotin synthetase: DOM24_11330.
Step 5: Dethiobiotin => Biotin. Dethiobiotin + Sulfur donor + 2 S-Adenosyl-L-methionine + 2 e- + 2 H+ <=> Biotin + 2 L-Methionine + 2 5'-Deoxyadenosine (R01078, EC 2.8.1.6). Catalysed by biotin synthase: bioB (DOM24_07975).

## Further reactions
* 8-Amino-7-(carboxyamino)nonanoate => Dethiobiotin. 8-Amino-7-(carboxyamino)nonanoate + ATP <=> Dethiobiotin + ADP + Orthophosphate (R12934, EC 6.3.3.3). Catalysed by dethiobiotin synthetase: DOM24_11330.
* Biotin => Biotinyl-5'-AMP. ATP + Biotin <=> Diphosphate + Biotinyl-5'-AMP (R01074, EC 6.3.4.15). Catalysed by BirA family transcriptional regulator, biotin operon repressor / biotin---[acetyl-CoA-carboxylase] ligase: DOM24_11400.
* Biotinyl-5'-AMP => Holo-[carboxylase]. Biotinyl-5'-AMP + Apo-[carboxylase] <=> AMP + Holo-[carboxylase] (R05145, EC 6.3.4.15). Catalysed by BirA family transcriptional regulator, biotin operon repressor / biotin---[acetyl-CoA-carboxylase] ligase: DOM24_11400.

## Modules complete in this genome
* Biotin biosynthesis, pimeloyl-ACP/CoA => biotin (M00123)
* Pimeloyl-ACP biosynthesis, BioC-BioH pathway, malonyl-ACP => pimeloyl-ACP (M00572)
